A KEGG organism pathway
Organism: Xanthomonas perforans (Prokaryotes > Bacteria > other Gammaproteobacteria > Xanthomonas)
Projected from a reference pathway through KEGG orthologs, so not all of it need apply to this organism.

[Reactions]
  2,5-Dichloro-carboxymethylenebut-2-en-4-olide => 2,5-Dichloro-4-oxohex-2-enedioate. 2,5-Dichloro-carboxymethylenebut-2-en-4-olide + H2O <=> 2,5-Dichloro-4-oxohex-2-enedioate (R06835, EC 3.1.1.45). Catalysed by carboxymethylenebutenolidase: BJD13_02955.
  cis-2-Chloro-4-carboxymethylenebut-2-en-1,4-olide => 2-Chloromaleylacetate. cis-2-Chloro-4-carboxymethylenebut-2-en-1,4-olide + H2O <=> 2-Chloromaleylacetate (R05511, EC 3.1.1.45). Catalysed by carboxymethylenebutenolidase: BJD13_02955.
  trans-4-Carboxymethylenebut-2-en-4-olide => 2-Maleylacetate. trans-4-Carboxymethylenebut-2-en-4-olide + H2O <=> 2-Maleylacetate (R06838, EC 3.1.1.45). Catalysed by carboxymethylenebutenolidase: BJD13_02955.
  cis-4-Carboxymethylenebut-2-en-4-olide => 2-Maleylacetate. cis-4-Carboxymethylenebut-2-en-4-olide + H2O <=> 2-Maleylacetate (R03893, EC 3.1.1.45). Catalysed by carboxymethylenebutenolidase: BJD13_02955.
  Protoanemonin => cis-Acetylacrylate. Protoanemonin + H2O <=> cis-Acetylacrylate (R05510, EC 3.1.1.45). Catalysed by carboxymethylenebutenolidase: BJD13_02955.
  2,3,5-Trichlorodienelactone => 2,3,5-Trichloromaleylacetate. 2,3,5-Trichlorodienelactone + H2O <=> 2,3,5-Trichloromaleylacetate (R09136, EC 3.1.1.45). Catalysed by carboxymethylenebutenolidase: BJD13_02955.

The pathway described above: Chlorocyclohexane and chlorobenzene degradation - Xanthomonas perforans
KEGG pathway xpe00361
Class: Metabolism > Xenobiotics biodegradation and metabolism
